Vancomycin resistance - Lachnoclostridium phytofermentans
KEGG pathway cpy01502
Organism: Lachnoclostridium phytofermentans (Prokaryotes > Bacteria > Clostridia > Lachnoclostridium)
Derived from the reference map by orthology, which does not show that the pathway is active here.
Class: Human Diseases > Drug resistance: antimicrobial

Interactions and regulation (reference wiring, genes placed by orthology):
* Vancomycin is linked to Cphy_1288 [vanSB]/Cphy_2854 [vanSB] (relation type not given).
* Cphy_1288 [vanSB]/Cphy_2854 [vanSB] activates Cphy_1287 [vanRB] by phosphorylation.

Genes:
* Cphy_1288: integral membrane sensor signal transduction histidine kinase [K18345; EC 2.7.13.3]
* Cphy_2854: integral membrane sensor signal transduction histidine kinase [K18345; EC 2.7.13.3]
* Cphy_1287: two component transcriptional regulator, winged helix family [K18344]
* Cphy_0084: D-alanine--D-alanine ligase [K01921; EC 6.3.2.4]
* Cphy_1644: D-alanine--D-alanine ligase domain protein [K01921; EC 6.3.2.4]
* Cphy_3791: D-alanine--D-alanine ligase [K01921; EC 6.3.2.4]
* Cphy_0905: alanine racemase [K01775; EC 5.1.1.1]
* Cphy_2494: UDP-N-acetylmuramoylalanyl-D-glutamyl-2,6-diaminopimelate--D-alanyl-D-alanyl ligase [K01929; EC 6.3.2.10]
* Cphy_3351: glycosyl transferase family 4 [K01000; EC 2.7.8.13]
* Cphy_3727: UDP-N-acetylglucosamine--N-acetylmuramyl-(pentapeptide) pyrophosphoryl-undecaprenol N-acetylglucosamine transferase [K02563; EC 2.4.1.227]
